NAD biosynthesis in Parvimonas micra KCOM 1535 ChDC B708

Genome GCF_000800295.1 (Tissierellia); 3 of 9 orthologous groups present.

- PncB, Nicotinate phosphoribosyltransferase (COG1488; EC 6.3.4.21): NW74_RS06245 (WP_041954508.1, 491 aa)
  5-phospho-alpha-D-ribose 1-diphosphate + nicotinate + ATP + H2O = nicotinate beta-D-ribonucleotide + ADP + phosphate + diphosphate
- NadD, Nicotinate mononucleotide adenylyltransferase (COG1057; EC 2.7.7.18): NW74_RS07855 (WP_081985376.1, 381 aa)
  nicotinate beta-D-ribonucleotide + ATP + H(+) = deamido-NAD(+) + diphosphate
- NadE, NAD+ synthase (COG0171; EC 6.3.1.5): NW74_RS02220 (WP_041953648.1, 235 aa)
  deamido-NAD(+) + NH4(+) + ATP = AMP + diphosphate + NAD(+) + H(+)
Not found in this genome: NadB (COG0029), NadA (COG0379), NadC (COG0157), NadR (COG1056), PncC (COG1546), NadR3 (COG3172)
